RNA biosynthesis > transcriptional regulation > C2C2 transcription factor superfamily > transcription factor (YABBY)
Lolium perenne, MapMan bin assignment (PLAZA 5.0)

Identifier: 15.5.1.4
Parent bin: RNA biosynthesis > transcriptional regulation > C2C2 transcription factor superfamily

Genes assigned to this bin (7):
- V3.Lp_chr1_0G9582
- V3.Lp_chr2_0G11784
- V3.Lp_chr2_0G6384
- V3.Lp_chr4_0G29780
- V3.Lp_chr4_0G8774
- V3.Lp_chr5_0G2810
- V3.Lp_chr6_0G12454
